A KEGG organism pathway
Organism: Roseinatronobacter bogoriensis subsp. barguzinensis (Prokaryotes > Bacteria > Alphaproteobacteria > Roseinatronobacter)
Projected from a reference pathway through KEGG orthologs, so not all of it need apply to this organism.

## Reaction sequence 1
1) D-Fructose 6-phosphate => D-Glucosamine 6-phosphate. L-Glutamine + D-Fructose 6-phosphate <=> L-Glutamate + D-Glucosamine 6-phosphate (R00768, EC 2.6.1.16). Catalysed by glutamine---fructose-6-phosphate transaminase (isomerizing): glmS (BG454_13590), BG454_18350.
2) D-Glucosamine 6-phosphate <=> alpha-D-Glucosamine 1-phosphate. alpha-D-Glucosamine 1-phosphate <=> D-Glucosamine 6-phosphate (R02060, EC 5.4.2.10). Catalysed by phosphoglucosamine mutase: BG454_08440.
3) alpha-D-Glucosamine 1-phosphate => N-Acetyl-alpha-D-glucosamine 1-phosphate. Acetyl-CoA + alpha-D-Glucosamine 1-phosphate <=> CoA + N-Acetyl-alpha-D-glucosamine 1-phosphate (R05332, EC 2.3.1.157). Catalysed by bifunctional UDP-N-acetylglucosamine pyrophosphorylase / glucosamine-1-phosphate N-acetyltransferase: glmU (BG454_13595).
4) N-Acetyl-alpha-D-glucosamine 1-phosphate => UDP-N-acetyl-alpha-D-glucosamine. UTP + N-Acetyl-alpha-D-glucosamine 1-phosphate <=> Diphosphate + UDP-N-acetyl-alpha-D-glucosamine (R00416, EC 2.7.7.23). Catalysed by bifunctional UDP-N-acetylglucosamine pyrophosphorylase / glucosamine-1-phosphate N-acetyltransferase: glmU.
5) UDP-N-acetyl-alpha-D-glucosamine => UDP-N-acetyl-3-(1-carboxyvinyl)-D-glucosamine. Phosphoenolpyruvate + UDP-N-acetyl-alpha-D-glucosamine <=> UDP-N-acetyl-3-(1-carboxyvinyl)-D-glucosamine + Orthophosphate (R00660, EC 2.5.1.7). Catalysed by UDP-N-acetylglucosamine 1-carboxyvinyltransferase: murA (BG454_04895).
6) UDP-N-acetyl-3-(1-carboxyvinyl)-D-glucosamine => UDP-N-acetylmuramate. UDP-N-acetylmuramate + NAD+ <=> UDP-N-acetyl-3-(1-carboxyvinyl)-D-glucosamine + NADH + H+ (R03191, EC 1.3.1.98). Catalysed by UDP-N-acetylmuramate dehydrogenase: BG454_08955. Alternatively: UDP-N-acetylmuramate + NADP+ <=> UDP-N-acetyl-3-(1-carboxyvinyl)-D-glucosamine + NADPH + H+ (R03192, EC 1.3.1.98). Catalysed by UDP-N-acetylmuramate dehydrogenase: BG454_08955.

## Reaction sequence 2
1) alpha-D-Glucose => alpha-D-Glucose 6-phosphate. ATP + alpha-D-Glucose <=> ADP + alpha-D-Glucose 6-phosphate (R01786, EC 2.7.1.2). Catalysed by glucokinase: BG454_17215.
2) alpha-D-Glucose 6-phosphate <=> D-Glucose 1-phosphate. D-Glucose 1-phosphate <=> alpha-D-Glucose 6-phosphate (R00959, EC 5.4.2.2). Catalysed by phosphoglucomutase: BG454_11020.
3) D-Glucose 1-phosphate <=> UDP-glucose. UTP + D-Glucose 1-phosphate <=> Diphosphate + UDP-glucose (R00289, EC 2.7.7.9). Catalysed by UTP--glucose-1-phosphate uridylyltransferase: galU (BG454_08625), galU (BG454_18220), galU (BG454_10640), BG454_15880.

## Reaction sequence 3
1) D-Fructose 6-phosphate <=> D-Mannose 6-phosphate. D-Mannose 6-phosphate <=> D-Fructose 6-phosphate (R00772, EC 5.3.1.8). Catalysed by mannose-6-phosphate isomerase: BG454_16495; mannose-1-phosphate guanylyltransferase / mannose-6-phosphate isomerase: BG454_18135.
2) D-Mannose 6-phosphate <=> D-Mannose 1-phosphate (R01818, EC 5.4.2.8). Catalysed by phosphomannomutase: BG454_18140.
3) D-Mannose 1-phosphate <=> GDP-mannose. GTP + D-Mannose 1-phosphate <=> Diphosphate + GDP-mannose (R00885, EC 2.7.7.13). Catalysed by mannose-1-phosphate guanylyltransferase / mannose-6-phosphate isomerase: BG454_18135.

## Reaction sequence 4
1) UDP-glucose => UDP-glucuronate. UDP-glucose + H2O + 2 NAD+ <=> UDP-glucuronate + 2 NADH + 2 H+ (R00286, EC 1.1.1.22). Catalysed by UDPglucose 6-dehydrogenase: BG454_15020.
2) UDP-glucuronate <=> UDP-D-galacturonate (R01385, EC 5.1.3.6). Catalysed by UDP-glucuronate 4-epimerase: BG454_15025.

## Further reactions
* 1,6-Anhydro-N-acetyl-beta-muramate => N-Acetylmuramic acid 6-phosphate. ATP + 1,6-Anhydro-N-acetyl-beta-muramate + H2O <=> ADP + N-Acetylmuramic acid 6-phosphate (R12755, EC 2.7.1.170). Catalysed by anhydro-N-acetylmuramic acid kinase: BG454_11605.
* UDP-glucose <=> UDP-alpha-D-galactose (R00291, EC 5.1.3.2). Catalysed by UDP-glucose 4-epimerase: galE (BG454_18225), BG454_17640.
* N-Acetyl-D-glucosamine 6-phosphate => D-Glucosamine 6-phosphate. N-Acetyl-D-glucosamine 6-phosphate + H2O <=> D-Glucosamine 6-phosphate + Acetate (R02059, EC 3.5.1.25). Catalysed by N-acetylglucosamine-6-phosphate deacetylase: nagA (BG454_01535).
* D-Glucosamine => D-Glucosamine 6-phosphate. ATP + D-Glucosamine <=> ADP + D-Glucosamine 6-phosphate (R01961, EC 2.7.1.8). Catalysed by glucosamine kinase: BG454_01540.
* Chitobiose => N-Acetyl-D-glucosamine. Chitobiose + H2O <=> 2 N-Acetyl-D-glucosamine (R00022, EC 3.2.1.52). Catalysed by beta-N-acetylhexosaminidase: BG454_12975.
* N-Acetylmuramic acid 6-phosphate <=> N-Acetyl-D-glucosamine 6-phosphate. (R)-Lactate + N-Acetyl-D-glucosamine 6-phosphate <=> N-Acetylmuramic acid 6-phosphate + H2O (R08555, EC 4.2.1.126). Catalysed by N-acetylmuramic acid 6-phosphate etherase: BG454_01545.
* alpha-D-Glucose 6-phosphate <=> beta-D-Fructose 6-phosphate (R02740, EC 5.3.1.9). Catalysed by glucose-6-phosphate isomerase: BG454_12280.
* alpha-D-Glucose 6-phosphate <=> D-Fructose 6-phosphate (R13199, EC 5.3.1.9). Catalysed by glucose-6-phosphate isomerase: BG454_12280.
* D-Glucose 1-phosphate <=> CDP-glucose. CTP + D-Glucose 1-phosphate <=> Diphosphate + CDP-glucose (R00956, EC 2.7.7.33). Catalysed by glucose-1-phosphate cytidylyltransferase: rfbF (BG454_07325).
* D-Mannose => D-Mannose 6-phosphate. Protein N(pi)-phospho-L-histidine + D-Mannose <=> Protein histidine + D-Mannose 6-phosphate (R02630, EC 2.7.1.191). Catalysed by mannose PTS system EIIA component: BG454_08500.
* D-Fructose => D-Fructose 6-phosphate. ATP + D-Fructose <=> ADP + D-Fructose 6-phosphate (R00760, EC 2.7.1.4). Catalysed by fructokinase: BG454_04305.

This pathway is Amino sugar and nucleotide sugar metabolism - Roseinatronobacter bogoriensis subsp. barguzinensis.
KEGG pathway rbg00520
Class: Metabolism > Glycan biosynthesis and metabolism

## Modules complete in this genome
* UDP-Glc biosynthesis, Glc => UDP-Glc (M00549)
* UDP-GlcNAc biosynthesis, prokaryotes, Fru-6P => UDP-GlcNAc (M00909)
* UDP-MurNAc biosynthesis, Fru-6P => UDP-MurNAc (M00995)
* UDP-GlcA/GalA biosynthesis, UDP-Glc => UDP-GlcA => UDP-GalA (M00999)
* GDP-Man biosynthesis, Fru-6P => GDP-Man (M01000)
